A KEGG organism pathway
Organism: Tsukamurella tyrosinosolvens (Prokaryotes > Bacteria > Actinomycetota > Tsukamurella)
Genes are placed on KEGG's reference pathway by orthology. The organism may not use every step.

Reactions:
  dTDP-glucose => dTDP-4-oxo-6-deoxy-D-glucose. dTDP-glucose <=> dTDP-4-oxo-6-deoxy-D-glucose + H2O (R06513, EC 4.2.1.46). Catalysed by dTDP-glucose 4,6-dehydratase: ASU32_21550.
  (S)-4-Hydroxymandelate => 4-Hydroxyphenylglyoxylate. (S)-4-Hydroxymandelate + Oxygen <=> 4-Hydroxyphenylglyoxylate + Hydrogen peroxide (R06633, EC 1.1.3.46). Catalysed by 4-hydroxymandelate oxidase: ASU32_06245.

The pathway described above: Biosynthesis of vancomycin group antibiotics - Tsukamurella tyrosinosolvens
KEGG pathway tsm01055
Class: Metabolism > Metabolism of terpenoids and polyketides
